Chromatin organisation > post-translational histone modification > histone methylation > lysine methylation > COMPASS histone trimethylation complex > component RBL
Glycine max, MapMan bin assignment (MapMan store resource 533)

Identifier: 12.3.1.1.1.2
Parent bin: Chromatin organisation > post-translational histone modification > histone methylation > lysine methylation > COMPASS histone trimethylation complex

Genes assigned to this bin (5):
LOC100786748 LOC100811475 LOC100816297 LOC100818094 LOC100818581
